Organism: Cardamine hirsuta
Source: MapMan bin assignment (PLAZA 5.0)

Genes assigned to this bin (9):
CARHR165210, CARHR070910, CARHR134250, CARHR011280, CARHR134270, CARHR143030, CARHR134260, CARHR165200, CARHR197180

MapMan bin: Lipid metabolism > lipid degradation > triacylglycerol lipase activities > monoacylglycerol lipase
Identifier: 5.7.1.1
Parent bin: Lipid metabolism > lipid degradation > triacylglycerol lipase activities
